A KEGG organism pathway
Organism: Jeotgalibaca sp. PTS2502 (Prokaryotes > Bacteria > Bacilli > Jeotgalibaca)
Projected from a reference pathway through KEGG orthologs, so not all of it need apply to this organism.

Reaction sequence 1:
1. L-Glutamine => Carbamoyl phosphate. 2 ATP + L-Glutamine + HCO3- + H2O <=> 2 ADP + Orthophosphate + L-Glutamate + Carbamoyl phosphate (R00575, EC 6.3.5.5). Catalysed by carbamoyl-phosphate synthase large subunit: BW721_05040; carbamoyl-phosphate synthase small subunit: BW721_05045.
2. Carbamoyl phosphate => N-Carbamoyl-L-aspartate. Carbamoyl phosphate + L-Aspartate <=> Orthophosphate + N-Carbamoyl-L-aspartate (R01397, EC 2.1.3.2). Catalysed by aspartate carbamoyltransferase catalytic subunit: BW721_07765.
3. N-Carbamoyl-L-aspartate <=> (S)-Dihydroorotate. (S)-Dihydroorotate + H2O <=> N-Carbamoyl-L-aspartate (R01993, EC 3.5.2.3). Catalysed by dihydroorotase: BW721_07770.
4. (S)-Dihydroorotate <=> Orotate. (S)-Dihydroorotate + NAD+ <=> Orotate + H+ + NADH (R01869, EC 1.3.1.14). Catalysed by dihydroorotate dehydrogenase electron transfer subunit: BW721_07775; dihydroorotate dehydrogenase (NAD+) catalytic subunit: BW721_07780.
5. Orotate + 5-Phospho-alpha-D-ribose 1-diphosphate <=> Orotidine 5'-phosphate. Orotidine 5'-phosphate + Diphosphate <=> Orotate + 5-Phospho-alpha-D-ribose 1-diphosphate (R01870, EC 2.4.2.10). Catalysed by orotate phosphoribosyltransferase: BW721_03205.
6. Orotidine 5'-phosphate => UMP. Orotidine 5'-phosphate <=> UMP + CO2 (R00965, EC 4.1.1.23). Catalysed by orotidine-5'-phosphate decarboxylase: BW721_03200.

Reaction sequence 2 (genes listed for only part of it):
1. UDP => dUDP. dUDP + Thioredoxin disulfide + H2O <=> Thioredoxin + UDP (R02018, EC 1.17.4.1). Catalysed by ribonucleoside-diphosphate reductase alpha chain: BW721_09390, BW721_06495; ribonucleoside-diphosphate reductase beta chain: BW721_09395.
2. dUDP <=> dUTP. Reaction R02331. No gene is listed for this step.
3. dUTP => dUMP. dUTP + H2O <=> dUMP + Diphosphate (R02100, EC 3.6.1.23). Catalysed by dUTP diphosphatase: BW721_08900.
4. dUMP => dTMP. dUMP + 5,10-Methylenetetrahydrofolate <=> Dihydrofolate + dTMP (R02101, EC 2.1.1.45). Catalysed by thymidylate synthase: BW721_03535.
5. dTMP => dTDP. ATP + dTMP <=> ADP + dTDP (R02094, EC 2.7.4.9). Catalysed by dTMP kinase: BW721_09235.
6. dTDP <=> dTTP. Reaction R02093. No gene is listed for this step.

Reaction sequence 3 (genes listed for only part of it):
1. UMP <=> UDP. ATP + UMP <=> ADP + UDP (R00158, EC 2.7.4.22). Catalysed by uridylate kinase: BW721_03095.
2. UDP <=> UTP. Reaction R00156. No gene is listed for this step.
3. UTP => CTP. ATP + UTP + Ammonia <=> ADP + Orthophosphate + CTP (R00571, EC 6.3.4.2). Catalysed by CTP synthase: BW721_09580. Alternatively: ATP + UTP + L-Glutamine + H2O <=> ADP + Orthophosphate + CTP + L-Glutamate (R00573, EC 6.3.4.2). Catalysed by CTP synthase: BW721_09580.
4. CTP <=> CDP. Reaction R00570. No gene is listed for this step.

Further reactions:
  Uracil => UMP. UMP + Diphosphate <=> Uracil + 5-Phospho-alpha-D-ribose 1-diphosphate (R00966, EC 2.4.2.9). Catalysed by uracil phosphoribosyltransferase: BW721_01905; pyrimidine operon attenuation protein / uracil phosphoribosyltransferase: BW721_03195, BW721_07760.
  Uridine => UMP. ATP + Uridine <=> ADP + UMP (R00964, EC 2.7.1.48). Catalysed by uridine kinase: BW721_04590.
  Uridine => UMP. UTP + Uridine <=> UDP + UMP (R00967). Catalysed by uridine kinase: BW721_04590.
  Uridine => UMP. GTP + Uridine <=> GDP + UMP (R00968, EC 2.7.1.48). Catalysed by uridine kinase: BW721_04590.
  Uridine => UMP. ITP + Uridine <=> IDP + UMP (R00970). Catalysed by uridine kinase: BW721_04590.
  Uridine <=> Uracil. Uridine + Orthophosphate <=> Uracil + alpha-D-Ribose 1-phosphate (R01876, EC 2.4.2.2). Catalysed by pyrimidine-nucleoside phosphorylase: deoA (BW721_00980).
  Uridine => UMP. dGTP + Uridine <=> dGDP + UMP (R01880). Catalysed by uridine kinase: BW721_04590.
  Uridine => UMP. dTTP + Uridine <=> dTDP + UMP (R02097). Catalysed by uridine kinase: BW721_04590.
  Uridine => UMP. dCTP + Uridine <=> dCDP + UMP (R02327). Catalysed by uridine kinase: BW721_04590.
  Uridine => UMP. dUTP + Uridine <=> dUDP + UMP (R02332). Catalysed by uridine kinase: BW721_04590.
  dUMP => dUDP. ATP + dUMP <=> ADP + dUDP (R02098, EC 2.7.4.9). Catalysed by dTMP kinase: BW721_09235.
  Deoxyuridine => dUMP. ATP + Deoxyuridine <=> ADP + dUMP (R02099, EC 2.7.1.21). Catalysed by thymidine kinase: BW721_01885.
  Deoxyuridine <=> Uracil. Deoxyuridine + Orthophosphate <=> Uracil + 2-Deoxy-D-ribose 1-phosphate (R02484, EC 2.4.2.2). Catalysed by pyrimidine-nucleoside phosphorylase: deoA.
  Thymidine => dTMP. ATP + Thymidine <=> ADP + dTMP (R01567, EC 2.7.1.21). Catalysed by thymidine kinase: BW721_01885.
  Thymidine <=> Thymine + 2-Deoxy-D-ribose 1-phosphate. Thymidine + Orthophosphate <=> Thymine + 2-Deoxy-D-ribose 1-phosphate (R01570, EC 2.4.2.2). Catalysed by pyrimidine-nucleoside phosphorylase: deoA.
  UTP => dUTP. UTP + Formate <=> dUTP + CO2 + H2O (R11635, EC 1.1.98.6). Catalysed by ribonucleoside-triphosphate reductase (formate): BW721_09370.
  Cytosine <=> Cytidine. Cytidine + Orthophosphate <=> Cytosine + alpha-D-Ribose 1-phosphate (R02296, EC 2.4.2.2). Catalysed by pyrimidine-nucleoside phosphorylase: deoA.
  Cytidine => CMP. ATP + Cytidine <=> ADP + CMP (R00513, EC 2.7.1.48). Catalysed by uridine kinase: BW721_04590.
  Cytidine => CMP. UTP + Cytidine <=> UDP + CMP (R00516). Catalysed by uridine kinase: BW721_04590.
  CMP <=> CDP. ATP + CMP <=> ADP + CDP (R00512, EC 2.7.4.25). Catalysed by CMP/dCMP kinase: BW721_03770.
  CDP => dCDP. dCDP + Thioredoxin disulfide + H2O <=> Thioredoxin + CDP (R02024, EC 1.17.4.1). Catalysed by ribonucleoside-diphosphate reductase alpha chain: BW721_09390, BW721_06495; ribonucleoside-diphosphate reductase beta chain: BW721_09395.
  dCMP => dUMP. dCMP + H2O <=> dUMP + Ammonia (R01663, EC 3.5.4.12). Catalysed by dCMP deaminase: BW721_04455.
  dCMP <=> dCDP. ATP + dCMP <=> ADP + dCDP (R01665, EC 2.7.4.25). Catalysed by CMP/dCMP kinase: BW721_03770.
  Deoxycytidine => Deoxyuridine. Deoxycytidine + H2O <=> Deoxyuridine + Ammonia (R02485, EC 3.5.4.5). Catalysed by cytidine deaminase: BW721_01720.
  Cytidine => CMP. GTP + Cytidine <=> GDP + CMP (R00517, EC 2.7.1.48). Catalysed by uridine kinase: BW721_04590.
  Cytidine => CMP. dATP + Cytidine <=> dADP + CMP (R01548). Catalysed by uridine kinase: BW721_04590.
  Cytidine => Uridine. Cytidine + H2O <=> Uridine + Ammonia (R01878, EC 3.5.4.5). Catalysed by cytidine deaminase: BW721_01720.
  Cytidine => CMP. dGTP + Cytidine <=> dGDP + CMP (R02091). Catalysed by uridine kinase: BW721_04590.
  Cytidine => CMP. dCTP + Cytidine <=> dCDP + CMP (R02371). Catalysed by uridine kinase: BW721_04590.
  Cytidine => CMP. dUTP + Cytidine <=> dUDP + CMP (R02372). Catalysed by uridine kinase: BW721_04590.
  CTP => dCTP. CTP + Formate <=> dCTP + CO2 + H2O (R11636, EC 1.1.98.6). Catalysed by ribonucleoside-triphosphate reductase (formate): BW721_09370.
  2',3'-Cyclic UMP => 3'-UMP. 2',3'-Cyclic UMP + H2O <=> 3'-UMP (R03538, EC 3.1.4.16). Catalysed by 2',3'-cyclic-nucleotide 2'-phosphodiesterase / 3'-nucleotidase: BW721_00500; 2',3'-cyclic-nucleotide 2'-phosphodiesterase: BW721_03910.
  3'-UMP => Uridine. 3'-UMP + H2O <=> Uridine + Orthophosphate (R01877, EC 3.1.3.6). Catalysed by 2',3'-cyclic-nucleotide 2'-phosphodiesterase / 3'-nucleotidase: BW721_00500.
  2',3'-Cyclic CMP => 3'-CMP. 2',3'-Cyclic CMP + H2O <=> 3'-CMP (R03929, EC 3.1.4.16). Catalysed by 2',3'-cyclic-nucleotide 2'-phosphodiesterase / 3'-nucleotidase: BW721_00500; 2',3'-cyclic-nucleotide 2'-phosphodiesterase: BW721_03910.
  3'-CMP => Cytidine. 3'-CMP + H2O <=> Cytidine + Orthophosphate (R02370, EC 3.1.3.6). Catalysed by 2',3'-cyclic-nucleotide 2'-phosphodiesterase / 3'-nucleotidase: BW721_00500.

Name of this pathway: Pyrimidine metabolism - Jeotgalibaca sp. PTS2502
KEGG pathway jep00240
Class: Metabolism > Nucleotide metabolism
